IMP biosynthesis via salvage pathway in Flavobacterium commune

Class: Purine metabolism. Proteins placed by automatic annotation (unreviewed entries).

Sub-pathway: IMP from hypoxanthine
Step 1 of 1: hypoxanthine phosphoribosyltransferase (EC 2.4.2.8). Genes: BIW12_03685 (A0A1D9P7Q1)
  IMP + diphosphate = hypoxanthine + 5-phospho-alpha-D-ribose 1-diphosphate [RHEA:17973]
  GMP + diphosphate = guanine + 5-phospho-alpha-D-ribose 1-diphosphate [RHEA:25424]
